Threonine and Lysine Metabolism in Symbiobacterium thermophilum IAM 14863 IAM14863
Subsystem of EMBL GEMs Symbiobacterium thermophilum IAM 14863 IAM14863, a genome-scale metabolic model of Symbiobacterium thermophilum IAM 14863 IAM14863. It holds 14 reactions and 12 genes.
The model file names no subsystems; reactions are grouped by the subsystem or pathway that their identifiers have in BiGG, VMH, KEGG or MetaCyc, so a group may be only a fragment of its pathway.

- L-Aspartate + ATP <=> 4-Phospho-L-aspartate + ADP in the cytosol. Aspartate kinase (EC 2.7.2.4), encoded by WP_011195678.1 or WP_011195814.1.
- L-Aspartate 4-semialdehyde + NADP+ + Phosphate <=> 4-Phospho-L-aspartate + H+ + NADPH in the cytosol. Aspartate-semialdehyde dehydrogenase (EC 1.2.1.11), encoded by WP_043713776.1.
- L-Allo-threonine + NADP+ <=> L-2-Amino-3-oxobutanoate + H+ + NADPH in the cytosol. L-allo-threonine dehydrogenase (EC 1.1.1.381), no gene assigned.
- L-Homoserine + NADP+ <=> L-Aspartate 4-semialdehyde + H+ + NADPH in the cytosol. Homoserine dehydrogenase (NADPH) (EC 1.1.1.3), encoded by WP_011196858.1.
- L-Aspartate 4-semialdehyde + Pyruvate => 2,3-Dihydrodipicolinate + H+ + 2 H2O in the cytosol. Dihydrodipicolinate synthase, encoded by WP_011195679.1.
- 2,3-Dihydrodipicolinate + H+ + NADPH => NADP+ + 2,3,4,5-Tetrahydrodipicolinate in the cytosol. Dihydrodipicolinate reductase (NADPH) (EC 1.3.1.26), encoded by WP_083766193.1.
- H2O + Succinyl-CoA + 2,3,4,5-Tetrahydrodipicolinate => CoA + N-Succinyl-2-L-amino-6-oxoheptanedioate in the cytosol. Tetrahydrodipicolinate succinylase (EC 2.3.1.117), encoded by WP_011197037.1.
- 2-Oxoglutarate + N-Succinyl-LL-2,6-diaminoheptanedioate <=> L-Glutamate + N-Succinyl-2-L-amino-6-oxoheptanedioate in the cytosol. Succinyldiaminopimelate transaminase (EC 2.6.1.17), no gene assigned.
- ATP + L-Homoserine => ADP + H+ + O-Phospho-L-homoserine in the cytosol. Homoserine kinase (EC 2.7.1.39), encoded by WP_011196679.1.
- H2O + O-Phospho-L-homoserine => Phosphate + L-Threonine in the cytosol. Threonine synthase (EC 4.2.3.1), encoded by WP_011196680.1.
- H2O + N-Succinyl-LL-2,6-diaminoheptanedioate => LL-2,6-Diaminoheptanedioate + Succinate in the cytosol. Succinyl-diaminopimelate desuccinylase (EC 3.5.1.18), no gene assigned.
- LL-2,6-Diaminoheptanedioate <=> Meso-2,6-Diaminoheptanedioate in the cytosol. Diaminopimelate epimerase (EC 5.1.1.7), encoded by WP_043712980.1.
- Meso-2,6-Diaminoheptanedioate + H+ => CO2 + L-Lysine in the cytosol. Diaminopimelate decarboxylase (EC 4.1.1.20), encoded by WP_011195938.1.
- H+ + L-Lysine => 1,5-Diaminopentane + CO2 in the cytosol. Lysine decarboxylase (EC 4.1.1.18), encoded by WP_011197372.1.